glycine biosynthesis

Organism: Glycine max
Source: SoyCyc table of 20230103 (computationally predicted pathway/genome database)

Reactions in order:
1. L-glutamate + glyoxylate <=> 2-oxoglutarate + glycine (EC 2.6.1.4; GLYCINE-AMINOTRANSFERASE-RXN)
   enzyme: glycine transaminase, encoded by Glyma.02G038100, Glyma.08G302600, Glyma.18G116900
2. glyoxylate + L-serine <=> glycine + hydroxypyruvate (EC 2.6.1.45; SERINE-GLYOXYLATE-AMINOTRANSFERASE-RXN)
   no enzyme is linked to this step in the database
3. L-threonine <=> glycine + acetaldehyde (EC 4.1.2.48, 4.1.2.5; THREONINE-ALDOLASE-RXN)
   enzyme: threonine aldolase, encoded by Glyma.20G223200, Glyma.10G166000, Glyma.03G250800
4. L-serine + a tetrahydrofolate <=> glycine + a 5,10-methylenetetrahydrofolate + H2O (EC 2.1.2.1; GLYOHMETRANS-RXN)
   enzyme: 5,10-methylenetetrahydrofolate:glycine hydroxymethyltransferase, encoded by Glyma.04G254300, Glyma.02G217100, Glyma.12G170300, Glyma.08G108900, Glyma.08G187800, Glyma.08G274400, Glyma.15G090000, Glyma.15G089900, Glyma.09G202000, Glyma.13G084900, Glyma.13G222300, Glyma.05G152100, Glyma.14G184500, Glyma.06G107800, Glyma.18G150000

Genes (21): Glyma.02G038100, Glyma.08G302600, Glyma.18G116900, Glyma.20G223200, Glyma.10G166000, Glyma.03G250800, Glyma.04G254300, Glyma.02G217100, Glyma.12G170300, Glyma.08G108900, Glyma.08G187800, Glyma.08G274400, Glyma.15G090000, Glyma.15G089900, Glyma.09G202000, Glyma.13G084900, Glyma.13G222300, Glyma.05G152100, Glyma.14G184500, Glyma.06G107800, Glyma.18G150000

Identifier: GLYSYN2-PWY
Pathway class: Glycine Biosynthesis
Linked pathways: L-threonine -> L-threonine biosynthesis; L-serine -> L-serine biosynthesis I
Evidence in the reference record: computational

Summary (from the reference record of this pathway):
In plants, glycine can be generated from at least three routes. One involves serine hydroxymethyltransferase. Serine hydroxymethyltransferase catalyzes a reversible reaction, the interconversion of serine and glycine. The reaction equilibrium slightly favors glycine production. In leaves, during photorespiration when the high concentration of glycine is produced, the reaction is driven towards serine biosynthesis. In roots and other non-photorespiratory tissues, the enzyme more likely contributes to glycine biosynthesis. The Arabidopsis genome has at least five predicted serine hydroxymethyltransferase genes. Two of them have mitochondrial targeting signals, and the other three don't have any organelle targeting signals and probably cytosolic[PMID 10806255]. However, their molecular functions and in vivo roles remain to be characterized. Another route of glycine biosynthesis is via threonine aldolase, which converts threonine to glycine and acetaldehyde. There are two genes in Arabidopsis encoding functional threonine aldolase. Knock-out mutants of THA1 have a 50-fold buildup of threonine and a 50% decrease of glycine content in seedlings. Knock-out mutants of THA2 is lethal. The THA2 mutant can be rescued by overproduction of threonine deaminase, another route of threonine degradation, indicating that over-accumulation of threonine rather than the decrease of glycine causes the lethal phenotype. It also indicates that glycine production via the threonine aldolase route is not essential in Arabidopsis[PMID 17172352]. Glycine can also be produced from glyoxylate by glyoxylate aminotransferase. There are at least two distinct types of glyoxylate aminotransferase activities in plants. One has primarily serine:glyoxylate aminotransferase activity, the other exhibits primarily glutamate:glyoxylate aminotransferase activity. In Arabidopsis, a single gene, AGT1, encodes the former enzyme, whereas two genes AOAT1 (GGAT1) and AOAT2 (GGAT2) are responsible for the later enzyme activity. Mutations of AGT1 or AOAT1 indicate that both genes are important for photorespiration in the peroxisome[PMID 11309139, 12631323].
